Protein degradation > peptide tagging > Ubiquitin (UBQ)-anchor addition (ubiquitylation) > UBQ deconjugation > UBP26-type protease
Galdieria sulphuraria, MapMan bin assignment (Mercator4 X4, Ensembl Plants 39)

Identifier: 19.4.1.6.2
Parent bin: Protein degradation > peptide tagging > Ubiquitin (UBQ)-anchor addition (ubiquitylation) > UBQ deconjugation

Genes assigned to this bin (1):
- Gasu_34170 (ubiquitin carboxyl-terminal hydrolase 48)
